MapMan bin: RNA biosynthesis > transcriptional regulation > AP2/ERF  transcription factor superfamily > transcription factor (AP2)
Species: Oryza brachyantha
Database: MapMan bin assignment (PLAZA 5.0)
Identifier: 15.5.7.3
Parent bin: RNA biosynthesis > transcriptional regulation > AP2/ERF  transcription factor superfamily

Genes assigned to this bin (26):
- LOC102700776 (AP2-like ethylene-responsive transcription factor PLT1)
- OB06G12730
- LOC102699924 (AP2-like ethylene-responsive transcription factor BBM)
- OB05G31600
- OB04G34790
- OB02G31260
- LOC102707718 (AP2-like ethylene-responsive transcription factor At1g79700)
- OB07G16010
- OB03G42600
- OB07G11390
- OB06G29960
- OB03G19620
- OB04G25060
- LOC102717923 (AP2-like ethylene-responsive transcription factor At1g79700)
- OB03G15730
- OB06G31060
- OB01G43640
- OB05G22940
- LOC102704164 (AP2-like ethylene-responsive transcription factor PLT2)
- LOC102714329 (AP2-like ethylene-responsive transcription factor At1g79700)
- OB01G49350
- LOC102708508 (APETALA2-like protein 2)
- OB04G34410
- OB03G24880
- OB08G23780
- LOC102720330 (APETALA2-like protein 1)
